7,8-dihydroneopterin triphosphate biosynthesis in Salinibacterium xinjiangense

Class: Cofactor biosynthesis. Proteins placed by automatic annotation (unreviewed entries).

Sub-pathway: 7,8-dihydroneopterin triphosphate from GTP
Step 1 of 1: GTP cyclohydrolase I (EC 3.5.4.16). Genes: folE (SAMN06296378_0805, A0A2C8Z4L9)
  GTP + H2O = 7,8-dihydroneopterin 3'-triphosphate + formate + H(+) [RHEA:17473]
